stachyose degradation in Ascophyllum nodosum
Subsystem of 16bestgem Ascophyllum nodosum MALE, a genome-scale metabolic model of Ascophyllum nodosum. It holds 6 reactions and 34 genes.

1. UTP:alpha-D-glucose-1-phosphate uridylyltransferase (GLUC1PURIDYLTRANS-RXN)
   UTP + α-D-glucopyranose 1-phosphate + H+ <-> UDP-α-D-glucose + diphosphate  (cytosol)
   Genes: (A_nodosum_M_contig419_53_3) or (A_nodosum_M_contig2446_2_6) or (A_nodosum_M_contig83_69_1) or (A_nodosum_M_contig161_13_4) or (A_nodosum_M_contig2453_12_1) or (A_nodosum_M_contig3084_1_4 and A_nodosum_M_contig926_2_1 and A_nodosum_M_contig5339_2_1) or (A_nodosum_M_contig17_56_1) or (A_nodosum_M_contig4619_2_1) or (A_nodosum_M_contig3084_1_4 and A_nodosum_M_contig161_13_4 and A_nodosum_M_contig926_2_1 and A_nodosum_M_contig5339_2_1) or (A_nodosum_M_contig313_51_3) or (A_nodosum_M_contig1036_40_1)

2. UDPglucose 4-epimerase (UDPGLUCEPIM-RXN)
   UDP-α-D-glucose <-> UDP-α-D-galactose  (cytosol)
   Genes: (A_nodosum_M_contig2453_14_1) or (A_nodosum_M_contig4573_3_2 and A_nodosum_M_contig1768_1_1) or (A_nodosum_M_contig4573_3_2 and A_nodosum_M_contig7281_1_2 and A_nodosum_M_contig1768_1_1 and A_nodosum_M_contig2453_14_1) or (A_nodosum_M_contig4573_1_1) or (A_nodosum_M_contig80_22_2)

3. UTP:alpha-D-hexose-1-phosphate uridylyltransferase (UTPHEXPURIDYLYLTRANS-RXN)
   H+ + α-D-galactose 1-phosphate + UTP <-> UDP-α-D-galactose + diphosphate  (cytosol)
   Genes: (A_nodosum_M_contig161_13_4) or (A_nodosum_M_contig3084_1_4 and A_nodosum_M_contig926_2_1 and A_nodosum_M_contig5339_2_1) or (A_nodosum_M_contig3084_1_4 and A_nodosum_M_contig161_13_4 and A_nodosum_M_contig926_2_1 and A_nodosum_M_contig5339_2_1) or (A_nodosum_M_contig419_53_3) or (A_nodosum_M_contig2453_12_1) or (A_nodosum_M_contig83_69_1) or (A_nodosum_M_contig17_56_1) or (A_nodosum_M_contig4619_2_1) or (A_nodosum_M_contig313_51_3) or (A_nodosum_M_contig1036_40_1)

4. alpha-galactosidase (RXN-11501)
   stachyose + H2O -> raffinose + α-D-galactopyranose  (cytosol)
   Genes: (A_nodosum_M_contig113_13_2) or (A_nodosum_M_contig609_12_3) or (A_nodosum_M_contig113_13_2 and A_nodosum_M_contig609_12_3)

5. ATP:D-galactose 1-phosphotransferase (GALACTOKIN-RXN)
   α-D-galactopyranose + ATP <-> H+ + α-D-galactose 1-phosphate + ADP  (cytosol)
   Genes: (A_nodosum_M_contig4554_8_1 and A_nodosum_M_contig2249_10_6) or (A_nodosum_M_contig378_4_2) or (A_nodosum_M_contig143_16_1 and A_nodosum_M_contig1925_1_1 and A_nodosum_M_contig1925_3_1 and A_nodosum_M_contig143_10_1 and A_nodosum_M_contig143_11_1 and A_nodosum_M_contig4130_1_1 and A_nodosum_M_contig143_14_1) or (A_nodosum_M_contig313_51_3) or (A_nodosum_M_contig2249_10_6) or (A_nodosum_M_contig4554_8_1) or (A_nodosum_M_contig127_98_1) or (A_nodosum_M_contig234_23_2) or (A_nodosum_M_contig313_51_1 and A_nodosum_M_contig313_51_3) or (A_nodosum_M_contig1925_1_1 and A_nodosum_M_contig143_16_1 and A_nodosum_M_contig143_7_1 and A_nodosum_M_contig1925_3_1 and A_nodosum_M_contig143_10_1 and A_nodosum_M_contig143_11_1 and A_nodosum_M_contig4130_1_1 and A_nodosum_M_contig143_14_1) or (A_nodosum_M_contig313_51_1) or (A_nodosum_M_contig4130_1_1 and A_nodosum_M_contig1925_3_1) or (A_nodosum_M_contig143_11_1) or (A_nodosum_M_contig143_14_1) or (A_nodosum_M_contig143_10_1)

6. raffinose alpha-galactosidase (RXN-11502)
   raffinose + H2O -> α-D-galactopyranose + sucrose  (cytosol)
   Genes: (A_nodosum_M_contig113_13_2) or (A_nodosum_M_contig609_12_3) or (A_nodosum_M_contig113_13_2 and A_nodosum_M_contig609_12_3)